Pathway: Efferocytosis - Diospyros lotus (date-plum)
KEGG pathway dlt04148
Organism: Diospyros lotus (date-plum) (Eukaryotes > Plants > Eudicots > Ebony family)
The steps and any description are KEGG's general ones. This genome's genes are matched to them by orthology.
Only part of this genome's gene assignments is listed here.
Class: Cellular Processes > Transport and catabolism

## Interactions and regulation (reference wiring, genes placed by orthology)
* 127796024 [MAP2K1] phosphorylates 127792828 [ERK].
* 127792828 [ERK] indirectly induces expression of 127807998 [ATP2A].
* 127789841 [RAB5A] group (127789841 [RAB5A], 127800728 [RAB5A], 127803402 [RAB5A], 127808886 [RAB5A]) binds 127798503 [VPS3] group (127798503 [VPS3], 127787181 [VPS8], 127792441 [VPS11], 127813406 [VPS16], 127806050 [VPS18], 127796417 [VPS33A]).
* S-Adenosyl-L-methionine activates 127801782 [DNMT3].
* 127801782 [DNMT3] indirectly inhibits 127792083 [DUSP2S].
* 127792083 [DUSP2S] inhibits 127792828 [ERK].
* 127792441 [VPS11] group (127792441 [VPS11], 127813406 [VPS16], 127806050 [VPS18], 127796417 [VPS33A], 127803918 [VPS39], 127803342 [VPS41]) binds 127800200 [RAB7A].

## Genes
* 127793495: cytochrome b-c1 complex subunit Rieske-4, mitochondrial-like [K00411; EC 7.1.1.8]
* 127793518: cytochrome b-c1 complex subunit Rieske-4, mitochondrial-like [K00411; EC 7.1.1.8]
* 127797675: cytochrome b-c1 complex subunit Rieske-4, mitochondrial-like [K00411; EC 7.1.1.8]
* 127810602: cytochrome b-c1 complex subunit Rieske-4, mitochondrial-like [K00411; EC 7.1.1.8]
* 127801978: arginase [K01476; EC 3.5.3.1]
* 127796024: mitogen-activated protein kinase kinase 1 [K04368; EC 2.7.12.2]
* 127792828: mitogen-activated protein kinase 1/3 [K04371; EC 2.7.11.24]
* 127792196: rac-like GTP-binding protein RAC2 [K04392]
* 127801569: rac-like GTP-binding protein 5 [K04392]
* 127802593: rac-like GTP-binding protein 5 [K04392]
* 127803466: rac-like GTP-binding protein ARAC1 [K04392]
* 127808801: rac-like GTP-binding protein 5 isoform X1 [K04392]
* 127814224: rac-like GTP-binding protein 5 [K04392]
* 127792083: dual specificity protein phosphatase [K04459; EC 3.1.3.16, 3.1.3.48]
* 127808991: sphingosine kinase [K04718; EC 2.7.1.91]
* 127807998: P-type Ca2+ transporter type 2A [K05853; EC 7.2.2.10]
* 127789841: ras-related protein Rab5A-like isoform X1 [K07887]
* 127800728: ras-related protein RHN1 isoform X1 [K07887]
* 127803402: ras-related protein RHN1-like [K07887]
* 127808886: ras-related protein RABF2b [K07887]
* 127800200: ras-related protein Rab7-like [K07897; EC 3.6.5.2]
* 127793445: calreticulin-3-like [K08057]
* 127805819: calreticulin-3-like [K08057]
* 127801782: DNA (cytosine-5)-methyltransferase 3 [K17398; EC 2.1.1.37]
* 127798503: vacuolar protein sorting-associated protein 3 [K20177]
* 127787181: vacuolar protein sorting-associated protein 8 [K20178]
* 127792441: vacuolar protein sorting-associated protein 11 [K20179]
* 127813406: vacuolar protein sorting-associated protein 16 [K20180]
* 127806050: vacuolar protein sorting-associated protein 18 [K20181]
* 127796417: vacuolar protein sorting-associated protein 33A [K20182]
* 127803918: Vam6/Vps39-like protein vacuolar protein sorting-associated protein 39 [K20183]
* 127803342: vacuolar protein sorting-associated protein 41 [K20184]
* 127811972: ALA-interacting subunit 3 [K26935]
